# Vancomycin resistance - Shewanella baltica OS195
KEGG pathway sbn01502
Organism: Shewanella baltica OS195 (Prokaryotes > Bacteria > other Gammaproteobacteria > Shewanella)
Genes are placed on KEGG's reference pathway by orthology. The organism may not use every step.
Class: Human Diseases > Drug resistance: antimicrobial

Genes
- Sbal195_2090: D-alanine--D-alanine ligase [K01921; EC 6.3.2.4]
- Sbal195_0747: alanine racemase [K01775; EC 5.1.1.1]
- Sbal195_0409: UDP-N-acetylmuramoylalanyl-D-glutamyl-2,6-diaminopimelate--D-alanyl-D-alanyl ligase [K01929; EC 6.3.2.10]
- Sbal195_0410: phospho-N-acetylmuramoyl-pentapeptide-transferase [K01000; EC 2.7.8.13]
- Sbal195_0413: UDP-N-acetylglucosamine--N-acetylmuramyl-(pentapeptide) pyrophosphoryl-undecaprenol N-acetylglucosamine transferase [K02563; EC 2.4.1.227]
